Organism: Neisseria bacilliformis ATCC BAA-1200. Proteins placed by automatic annotation (unreviewed entries).

Sub-pathway: hydrogen sulfide from sulfite (NADPH route)
Step 1 of 1: assimilatory sulfite reductase (NADPH) (EC 1.8.1.2). Genes: cysJ2 (HMPREF9123_1471, F2BCP6), cysI (HMPREF9123_2230, F2BES3)
  hydrogen sulfide + 3 NADP(+) + 3 H2O = sulfite + 3 NADPH + 4 H(+) [RHEA:13801]

Pathway: hydrogen sulfide biosynthesis (sulfur metabolism) in Neisseria bacilliformis ATCC BAA-1200.
